L-histidine degradation into L-glutamate in Seonamhaeicola maritimus

Class: Amino-acid degradation. Proteins placed by automatic annotation (unreviewed entries).

Sub-pathway: N-formimidoyl-L-glutamate from L-histidine
Step 1 of 3: histidine ammonia-lyase (EC 4.3.1.3). Genes: hutH (FUA22_00810, A0A5C7GIT6)
  L-histidine = trans-urocanate + NH4(+) [RHEA:21232]
Step 2 of 3: urocanate hydratase (EC 4.2.1.49). Genes: FUA22_00815 (A0A5C7GJY2)
  4-imidazolone-5-propanoate = trans-urocanate + H2O [RHEA:13101]
Step 3 of 3: imidazolonepropionase (EC 3.5.2.7). Genes: hutI (FUA22_00820, A0A5C7GJB2)
  4-imidazolone-5-propanoate + H2O = N-formimidoyl-L-glutamate [RHEA:23660]
